Protein pupylation in Mycobacterium celatum

Class: Protein modification. Proteins placed by automatic annotation (unreviewed entries).

Other members. Genes: pafA (AWB95_11760, A0A1X1RQG4)
